DNA replication - Pseudomonas triclosanedens
KEGG pathway ptrl03030
Organism: Pseudomonas triclosanedens (Prokaryotes > Bacteria > other Gammaproteobacteria > Pseudomonas)
The steps and any description are KEGG's general ones. This genome's genes are matched to them by orthology.
Only part of this genome's gene assignments is listed here.
Class: Genetic Information Processing > Replication and repair

A complex network of interacting proteins and enzymes is required for DNA replication. Generally, DNA replication follows a multistep enzymatic pathway. At the DNA replication fork, a DNA helicase (DnaB or MCM complex) precedes the DNA synthetic machinery and unwinds the duplex parental DNA in cooperation with the SSB or RPA. On the leading strand, replication occurs continuously in a 5 to 3 direction, whereas on the lagging strand, DNA replication occurs discontinuously by synthesis and joining of short Okazaki fragments. In prokaryotes, the leading strand replication apparatus consists of a DNA polymerase (pol III core), a sliding clamp (beta), and a clamp loader (gamma delta complex). The DNA primase (DnaG) is needed to form RNA primers. Normally, during replication of the lagging-strand DNA template, an RNA primer is removed either by an RNase H or by the 5 to 3 exonuclease activity of DNA pol I, and the DNA ligase joins the Okazaki fragments. In eukaryotes, three DNA polymerases (alpha, delta, and epsilon) have been identified. DNA primase forms a permanent complex with DNA polymerase alpha. PCNA and RFC function as a clamp and a clamp loader. FEN 1 and RNase H1 remove the RNA from the Okazaki fragments and DNA ligase I joins the DNA.

Genes:
* ligA (OU419_18625): NAD-dependent DNA ligase LigA [K01972; EC 6.5.1.2]
* dnaB (OU419_25545): replicative DNA helicase [K02314; EC 5.6.2.3]
* dnaG (OU419_02820): DNA primase [K02316; EC 2.7.7.101]
* polA (OU419_00960): DNA polymerase I [K02335; EC 2.7.7.7]
* dnaE (OU419_21270): DNA polymerase III subunit alpha [K02337; EC 2.7.7.7]
* dnaN (OU419_00010): DNA polymerase III subunit beta [K02338; EC 2.7.7.7]
* OU419_22195: DNA polymerase III subunit chi [K02339; EC 2.7.7.7]
* holA (OU419_03860): DNA polymerase III subunit delta [K02340; EC 2.7.7.7]
* OU419_19390: DNA polymerase III subunit delta' [K02341; EC 2.7.7.7]
* OU419_09040: 3'-5' exonuclease [K02342; EC 2.7.7.7]
* dnaQ (OU419_12110): DNA polymerase III subunit epsilon [K02342; EC 2.7.7.7]
* dnaX (OU419_18500): DNA polymerase III subunit gamma\/tau [K02343; EC 2.7.7.7]
* ssb (OU419_03485): single-stranded DNA-binding protein [K03111]
* OU419_06455: single-stranded DNA-binding protein [K03111]
* OU419_16305: single-stranded DNA-binding protein [K03111]
* rnhA (OU419_12105): ribonuclease HI [K03469; EC 3.1.26.4]
* rnhA (OU419_18595): ribonuclease HI [K03469; EC 3.1.26.4]
* rnhB (OU419_21275): ribonuclease HII [K03470; EC 3.1.26.4]
